Organism: Halomonas ventosae. Proteins placed by automatic annotation (unreviewed entries).

Sub-pathway: GDP-alpha-D-mannose from alpha-D-mannose 1-phosphate (GTP route)
Step 1 of 1: mannose-1-phosphate guanylyltransferase (EC 2.7.7.13). Genes: BCL64_10480 (A0A2T0VPA1)
  alpha-D-mannose 1-phosphate + GTP + H(+) = GDP-alpha-D-mannose + diphosphate [RHEA:15229]

Pathway: GDP-alpha-D-mannose biosynthesis (nucleotide-sugar biosynthesis) in Halomonas ventosae.
